# Vesicle trafficking > retrograde trafficking > Retromer-mediated protein recycling > BLOC-1 regulatory complex > component BLOS1

Organism: Marchantia polymorpha
Source: MapMan bin assignment (MapMan store resource 538)

Genes assigned to this bin (1):
- mapoly0069s0031

Identifier: 22.2.4.3.1
Parent bin: Vesicle trafficking > retrograde trafficking > Retromer-mediated protein recycling > BLOC-1 regulatory complex
